MapMan bin: Lipid metabolism > glycerolipid biosynthesis > phosphatidylcholine > acyl-CoA:lysophosphatidylcholine acyltransferase
Species: Quercus lobata
Database: MapMan bin assignment (PLAZA 5.0)
Identifier: 5.2.5.6
Parent bin: Lipid metabolism > glycerolipid biosynthesis > phosphatidylcholine

Genes assigned to this bin (1):
- LOC115971478 (lysophospholipid acyltransferase 1-like)
